UMP biosynthesis via de novo pathway in Terriglobus albidus

Class: Pyrimidine metabolism. Proteins placed by automatic annotation (unreviewed entries).

Sub-pathway: (S)-dihydroorotate from bicarbonate
Step 1 of 3: carbamoyl-phosphate synthase (glutamine-hydrolyzing) (EC 6.3.5.5); glutaminase (EC 3.5.1.2). Genes: carA (FTW19_14710, A0A5B9EDG2)
  hydrogencarbonate + L-glutamine + 2 ATP + H2O = carbamoyl phosphate + L-glutamate + 2 ADP + phosphate + 2 H(+) [RHEA:18633]
  L-glutamine + H2O = L-glutamate + NH4(+) [RHEA:15889]
Step 1 of 3: carbamoyl-phosphate synthase (glutamine-hydrolyzing) (EC 6.3.5.5); carbamoyl-phosphate synthase (ammonia) (EC 6.3.4.16). Genes: carB (FTW19_14720, A0A5B9EFL7)
  hydrogencarbonate + L-glutamine + 2 ATP + H2O = carbamoyl phosphate + L-glutamate + 2 ADP + phosphate + 2 H(+) [RHEA:18633]
  hydrogencarbonate + NH4(+) + 2 ATP = carbamoyl phosphate + 2 ADP + phosphate + 2 H(+) [RHEA:18029]
Step 2 of 3: aspartate carbamoyltransferase (EC 2.1.3.2). Genes: pyrB (FTW19_25520, A0A5B9EG83)
  carbamoyl phosphate + L-aspartate = N-carbamoyl-L-aspartate + phosphate + H(+) [RHEA:20013]
Step 3 of 3: dihydroorotase (EC 3.5.2.3). Genes: pyrC (FTW19_25525, A0A5B9EGX3)
  (S)-dihydroorotate + H2O = N-carbamoyl-L-aspartate + H(+) [RHEA:24296]

Sub-pathway: UMP from orotate
Step 1 of 2: orotate phosphoribosyltransferase (EC 2.4.2.10). Genes: pyrE (FTW19_12495, A0A5B9ECA1)
  orotidine 5'-phosphate + diphosphate = orotate + 5-phospho-alpha-D-ribose 1-diphosphate [RHEA:10380]
Step 2 of 2: orotidine-5'-phosphate decarboxylase (EC 4.1.1.23). Genes: pyrF (FTW19_14820, A0A5B9EBY7)
  orotidine 5'-phosphate + H(+) = UMP + CO2 [RHEA:11596]

Not placed at a step:
Member. Genes: pyrD (FTW19_08375, A0A5B9ELN7)
  (S)-dihydroorotate + A = orotate + AH2 [RHEA:18073]
